# O-Antigen repeat unit biosynthesis - Companilactobacillus alimentarius
KEGG pathway lali00542
Organism: Companilactobacillus alimentarius (Prokaryotes > Bacteria > Bacilli > Companilactobacillus)
The steps and any description are KEGG's general ones. This genome's genes are matched to them by orthology.
Class: Metabolism > Glycan biosynthesis and metabolism

Genes
- LA20249_05100: undecaprenyl-phosphate alpha-N-acetylglucosaminyl 1-phosphate transferase [K02851; EC 2.7.8.33, 2.7.8.35]
